A KEGG organism pathway
Organism: Xanthomonas rydalmerensis (Prokaryotes > Bacteria > other Gammaproteobacteria > Xanthomonas)
Genes are placed on KEGG's reference pathway by orthology. The organism may not use every step.
Only part of this genome's gene assignments is listed here.

## Reactions
3-Oxohexanoyl-CoA <=> Butanoyl-CoA + Acetyl-CoA. Acetyl-CoA + Butanoyl-CoA <=> CoA + 3-Oxohexanoyl-CoA (R01177, EC 2.3.1.9). Catalysed by acetyl-CoA C-acetyltransferase: QN244_00980.
Acetoacetyl-CoA <=> Acetyl-CoA. 2 Acetyl-CoA <=> CoA + Acetoacetyl-CoA (R00238, EC 2.3.1.9). Catalysed by acetyl-CoA C-acetyltransferase: QN244_00980.
Hexadecanoic acid <=> Palmitoyl-CoA. ATP + Hexadecanoic acid + CoA <=> AMP + Palmitoyl-CoA + Diphosphate (R01280, EC 6.2.1.3). Catalysed by long-chain-fatty-acid---CoA ligase: QN244_11125.
Primary alcohol <=> Aldehyde. Primary alcohol + NAD+ <=> Aldehyde + NADH + H+ (R00623, EC 1.1.1.1). Catalysed by S-(hydroxymethyl)glutathione dehydrogenase / alcohol dehydrogenase: QN244_04375; alcohol dehydrogenase, propanol-preferring: adhP (QN244_00130).

The pathway described above: Fatty acid degradation - Xanthomonas rydalmerensis
KEGG pathway xry00071
Class: Metabolism > Lipid metabolism

## Modules complete in this genome
beta-Oxidation, acyl-CoA synthesis (M00086)
